MapMan bin: Multi-process regulation > calcium-dependent signalling > calcium sensor and kinase (CCaMK)
Species: Lotus japonicus
Database: MapMan bin assignment (PLAZA 5.0)
Identifier: 27.7.5
Parent bin: Multi-process regulation > calcium-dependent signalling

Genes assigned to this bin (1):
- Lj3g0014051
